# Cell wall organisation > lignin > monolignol glycosylation and deglycosylation > coniferin beta-glucosidase

Organism: Brassica oleracea
Source: MapMan bin assignment (PLAZA 5.0)

Genes assigned to this bin (2):
- BolC1t03860H
- BolC7t45637H

Identifier: 21.6.3.2
Parent bin: Cell wall organisation > lignin > monolignol glycosylation and deglycosylation
